Thiamine biosynthesis in Flaviramulus BrNp1-15

Genome GCF_022259695.1 (Bacteroidota); 1 of 11 orthologous groups present.

- ThiL, Thiamine monophosphate kinase (COG0611; EC 2.7.4.16): MBM09_RS03020 (WP_238675377.1, 348 aa)
Not found in this genome: ThiC (COG0422), ThiD (COG0351), ThiS (COG2104), ThiE (COG0352), ThiI (COG0301), ThiG (COG2022), ThiH (COG1060), ThiM (COG2145), ThiN (COG1564), ThiR (COG1992)
